Spermidine biosynthesis in Jannaschia faecimaris

Class: Amine and polyamine biosynthesis. Proteins placed by automatic annotation (unreviewed entries).

Sub-pathway: spermidine from putrescine
Step 1 of 1: spermidine synthase (EC 2.5.1.16). Genes: speE (SAMN05444004_10636, A0A1H3Q9D5)
  S-adenosyl 3-(methylsulfanyl)propylamine + putrescine = S-methyl-5'-thioadenosine + spermidine + H(+) [RHEA:12721]
